A KEGG organism pathway
Organism: Permianibacter aggregans (Prokaryotes > Bacteria > other Gammaproteobacteria > Permianibacter)
Derived from the reference map by orthology, which does not show that the pathway is active here.

[Reaction sequence 1 (genes listed for only part of it)]
1) GTP => 2,5-Diamino-6-(5-phospho-D-ribosylamino)pyrimidin-4(3H)-one. GTP + 4 H2O <=> Formate + 2,5-Diamino-6-(5-phospho-D-ribosylamino)pyrimidin-4(3H)-one + 2 Orthophosphate (R00425, EC 3.5.4.25). Catalysed by GTP cyclohydrolase II: ribA (E2H98_13650); 3,4-dihydroxy 2-butanone 4-phosphate synthase / GTP cyclohydrolase II: ribB (E2H98_05305).
2) 2,5-Diamino-6-(5-phospho-D-ribosylamino)pyrimidin-4(3H)-one => 5-Amino-6-(5'-phosphoribosylamino)uracil. 2,5-Diamino-6-(5-phospho-D-ribosylamino)pyrimidin-4(3H)-one + H2O <=> 5-Amino-6-(5'-phosphoribosylamino)uracil + Ammonia (R03459, EC 3.5.4.26). Catalysed by diaminohydroxyphosphoribosylaminopyrimidine deaminase / 5-amino-6-(5-phosphoribosylamino)uracil reductase: ribD (E2H98_05315).
3) 5-Amino-6-(5'-phosphoribosylamino)uracil => 5-Amino-6-(5'-phospho-D-ribitylamino)uracil. 5-Amino-6-(5'-phospho-D-ribitylamino)uracil + NADP+ <=> 5-Amino-6-(5'-phosphoribosylamino)uracil + NADPH + H+ (R03458, EC 1.1.1.193). Catalysed by diaminohydroxyphosphoribosylaminopyrimidine deaminase / 5-amino-6-(5-phosphoribosylamino)uracil reductase: ribD.
4) 5-Amino-6-(5'-phospho-D-ribitylamino)uracil => 5-Amino-6-(1-D-ribitylamino)uracil. Reaction R07280. No gene is listed for this step.
5) New starting compound: D-Ribulose 5-phosphate => L-3,4-Dihydroxybutan-2-one 4-phosphate. D-Ribulose 5-phosphate <=> L-3,4-Dihydroxybutan-2-one 4-phosphate + Formate (R07281, EC 4.1.99.12). Catalysed by 3,4-dihydroxy 2-butanone 4-phosphate synthase / GTP cyclohydrolase II: ribB.
6) 5-Amino-6-(1-D-ribitylamino)uracil + L-3,4-Dihydroxybutan-2-one 4-phosphate => 6,7-Dimethyl-8-(D-ribityl)lumazine. 5-Amino-6-(1-D-ribitylamino)uracil + L-3,4-Dihydroxybutan-2-one 4-phosphate <=> 6,7-Dimethyl-8-(D-ribityl)lumazine + 2 H2O + Orthophosphate (R04457, EC 2.5.1.78). Catalysed by 6,7-dimethyl-8-ribityllumazine synthase: ribE (E2H98_05295).
7) 6,7-Dimethyl-8-(D-ribityl)lumazine => Riboflavin. 2 6,7-Dimethyl-8-(D-ribityl)lumazine <=> Riboflavin + 5-Amino-6-(1-D-ribitylamino)uracil (R00066, EC 2.5.1.9). Catalysed by riboflavin synthase: E2H98_05310.
8) Riboflavin => FMN. ATP + Riboflavin <=> ADP + FMN (R00549, EC 2.7.1.26). Catalysed by riboflavin kinase / FMN adenylyltransferase: ribF (E2H98_02440).
9) FMN => FAD. ATP + FMN <=> Diphosphate + FAD (R00161, EC 2.7.7.2). Catalysed by riboflavin kinase / FMN adenylyltransferase: ribF.

[Further reactions]
Dimethylallyl phosphate + Reduced FMN => Prenylated FMNH2. Dimethylallyl phosphate + Reduced FMN <=> Prenylated FMNH2 + Orthophosphate (R11225, EC 2.5.1.129). Catalysed by flavin prenyltransferase: E2H98_14580.
Dimethylallyl diphosphate => Dimethylallyl phosphate. Dimethylallyl diphosphate + H2O <=> Dimethylallyl phosphate + Orthophosphate (R12896, EC 3.6.1.-). Catalysed by ADP-ribose diphosphatase: E2H98_14465; phosphatase NudJ: E2H98_01820.

Name of this pathway: Riboflavin metabolism - Permianibacter aggregans
KEGG pathway pagr00740
Class: Metabolism > Metabolism of cofactors and vitamins
